Pathway: Xylene degradation - Saccharomonospora xinjiangensis
KEGG pathway sacc00622
Organism: Saccharomonospora xinjiangensis (Prokaryotes > Bacteria > Actinomycetota > Saccharomonospora)
The steps and any description are KEGG's general ones. This genome's genes are matched to them by orthology.
Class: Metabolism > Xenobiotics biodegradation and metabolism

Reactions:
  p-Tolualdehyde => Toluate. p-Tolualdehyde + NADP+ + H2O <=> Toluate + NADPH + H+ (R05289, EC 1.2.1.28). Catalysed by benzaldehyde dehydrogenase (NAD): xylC (EYD13_07725).
  2-Methylbenzaldehyde => o-Toluate. 2-Methylbenzaldehyde + NADP+ + H2O <=> o-Toluate + NADPH + H+ (R05663, EC 1.2.1.28). Catalysed by benzaldehyde dehydrogenase (NAD): xylC.
  3-Methylbenzaldehyde => m-Methylbenzoate. 3-Methylbenzaldehyde + NADP+ + H2O <=> m-Methylbenzoate + NADPH + H+ (R05664, EC 1.2.1.28). Catalysed by benzaldehyde dehydrogenase (NAD): xylC.

Compounds on the reference map, across all species:
Pyruvate; Acetyl-CoA; Acetaldehyde; Propanoyl-CoA; Propanal; 2-Hydroxy-2,4-pentadienoate; Toluate; 2,3-Dihydroxytoluene; 4-Hydroxy-2-oxopentanoate; 2-Hydroxy-6-keto-2,4-heptadienoate; p-Cymene; p-Cumic alcohol; 4-Isopropylbenzaldehyde; p-Cumate; cis-2,3-Dihydroxy-2,3-dihydro-p-cumate; 2,3-Dihydroxy-p-cumate; 2-Hydroxy-3-carboxy-6-oxo-7-methylocta-2,4-dienoate; 2-Hydroxy-6-oxo-7-methylocta-2,4-dienoate; 1,6-Dihydroxy-5-methylcyclohexa-2,4-dienecarboxylate; cis-1,2-Dihydroxy-4-methylcyclohexa-3,5-diene-1-carboxylate; 4-Methylcatechol; 1,2-Dihydroxy-6-methylcyclohexa-3,5-dienecarboxylate; p-Xylene; 4-Methylbenzyl alcohol; p-Tolualdehyde; 2-Hydroxy-5-methyl-cis,cis-muconic semialdehyde; 4-Hydroxy-2-oxohexanoic acid; m-Xylene; 3-Methylbenzaldehyde; m-Methylbenzoate; o-Xylene; 2-Methylbenzyl alcohol; 2-Methylbenzaldehyde; o-Toluate; 3-Methylbenzyl alcohol; 2-Hydroxy-5-methyl-cis,cis-muconate; 2-Oxo-5-methyl-cis-muconate; 2-Hydroxy-cis-hex-2,4-dienoate

Related pathways:
  Glycolysis / Gluconeogenesis; Citrate cycle (TCA cycle); Toluene degradation; Propanoate metabolism
